# Solute transport > channels > MIP family

Organism: Physcomitrium patens
Source: MapMan bin assignment (MapMan store resource 542)

Solute transport > channels > MIP family > Nodulin-26-like intrinsic protein (NIP) (6):
- pp3c13_23650v3.1
- pp3c20_15350v3.1
- pp3c4_14920v3.1
- pp3c2_34410v3.1
- pp3c15_12660v3.1
- pp3c12_10150v3.1

Solute transport > channels > MIP family > plasma membrane intrinsic protein (PIP) (9):
- pp3c12_22530v3.1
- pp3c12_22590v3.1
- pp3c13_18810v3.1
- pp3c18_2300v3.1
- pp3c3_31900v3.1
- pp3c3_3230v3.1
- pp3c4_30220v3.1
- pp3c4_510v3.1
- pp3c8_7570v3.1

Solute transport > channels > MIP family > tonoplast intrinsic protein (TIP) (4):
- pp3c8_13980v3.1
- pp3c24_18690v3.1
- pp3c20_15350v3.1
- pp3c23_15870v3.1

Solute transport > channels > MIP family > small basic intrinsic protein (SIP) (2):
pp3c18_13960v3.1, pp3c21_9770v3.1

Solute transport > channels > MIP family > X-intrinsic protein (XIP) (2):
pp3c10_21310v3.1, pp3c11_23630v3.1

Identifier: 24.3.1
Parent bin: Solute transport > channels
Child terms with annotated genes: Solute transport > channels > MIP family > Nodulin-26-like intrinsic protein (NIP) (6); Solute transport > channels > MIP family > plasma membrane intrinsic protein (PIP) (9); Solute transport > channels > MIP family > tonoplast intrinsic protein (TIP) (4); Solute transport > channels > MIP family > small basic intrinsic protein (SIP) (2); Solute transport > channels > MIP family > X-intrinsic protein (XIP) (2)
